One subsystem of Path2Models BMID000000141434, a genome-scale metabolic model of Sordaria macrospora (strain ATCC MYA-333 / DSM 997 / K(L3346) / K-hell): 21 reactions and 19 genes.
The model assigns no subsystems; reactions are grouped by the KEGG pathway of their KEGG reaction, so a group may be only a fragment of its pathway. Arrows are two-way because the pipeline did not curate directions.

1. L-tyrosine:2-oxoglutarate aminotransferase, EC 2.6.1.1, 2.6.1.5, 2.6.1.57, 2.6.1.9
   2-oxoglutarate + L-tyrosine zwitterion ⇌ 3-(4-hydroxyphenyl)pyruvate + L-glutamate  (intracellular)
   Genes: SMAC_04612 or SMAC_01203 or SMAC_08142 or SMAC_00990
   KEGG R00734

2. 4-Hydroxyphenylpyruvate:oxygen oxidoreductase (hydroxylating,decarboxylating), EC 1.13.11.27
   CO(2) + homogentisate ⇌ 3-(4-hydroxyphenyl)pyruvate + dioxygen  (intracellular)
   Genes: SMAC_02511 or SMAC_07402
   KEGG R02521

3. L-Tyrosine:oxygen oxidoreductase (deaminating), EC 1.4.3.2
   H(+) + H2O + dioxygen + L-tyrosine zwitterion ⇌ H(+) + NH4(+) + 3-(4-hydroxyphenyl)pyruvate + hydrogen peroxide  (intracellular)
   Genes: SMAC_00990 or SMAC_01203 or SMAC_04612 or SMAC_08142
   KEGG R00729

4. L-tyrosine:pyruvate aminotransferase, EC 2.6.1.58
   pyruvate + L-tyrosine zwitterion ⇌ 3-(4-hydroxyphenyl)pyruvate + L-alanine zwitterion  (intracellular)
   Genes: SMAC_00990 or SMAC_01203 or SMAC_04612 or SMAC_08142
   KEGG R09254

5. Tyramine:oxygen oxidoreductase(deaminating)(flavin-containing), EC 1.4.3.21, 1.4.3.22, 1.4.3.4, 1.4.3.6, 1.4.9.2
   H2O + dioxygen + tyramine ⇌ NH4(+) + hydrogen peroxide + (4-hydroxyphenyl)acetaldehyde  (intracellular)
   Genes: SMAC_00731 or SMAC_05665 or SMAC_08598
   KEGG R02382

6. 4-(2-Aminoethyl)-1,2-benzenediol:oxygen oxidoreductase(deaminating)(flavin-containing), EC 1.4.3.21, 1.4.3.4, 1.4.3.6, 1.4.9.2
   H2O + dopamine + dioxygen ⇌ 3,4-dihydroxyphenylacetaldehyde + NH4(+) + hydrogen peroxide  (intracellular)
   Genes: SMAC_00731 or SMAC_05665 or SMAC_08598
   KEGG R04300

7. Gentisate:oxygen 1,2-oxidoreductase (decyclizing), EC 1.13.11.4
   H(+) + 3-maleylpyruvate ⇌ dioxygen + 2,5-dihydroxybenzoate  (intracellular)
   Genes: SMAC_07206
   KEGG R02656

8. Homogentisate:oxygen 1,2-oxidoreductase (decyclizing), EC 1.13.11.5
   H(+) + 4-maleylacetoacetate ⇌ homogentisate + dioxygen  (intracellular)
   Genes: SMAC_00712
   KEGG R02519

9. Succinate-semialdehyde:NADP+ oxidoreductase, EC 1.2.1.16, 1.2.1.79
   2 H(+) + succinate(2-) + NADPH ⇌ 4-oxobutanoate + H2O + NADP(+)  (intracellular)
   Genes: SMAC_00212
   KEGG R00714

10. Succinate-semialdehyde:NAD+ oxidoreductase, EC 1.2.1.16, 1.2.1.24
   2 H(+) + NADH(2-) + succinate(2-) ⇌ 4-oxobutanoate + H2O + NAD(+)  (intracellular)
   Genes: SMAC_00212
   KEGG R00713

11. 3,4-dihydroxyphenylethyleneglycol:NAD+ oxidoreductase, EC 1.1.1.1
   3,4-dihydroxyphenylethyleneglycol + NAD(+) ⇌ H(+) + NADH(2-) + 3,4-dihydroxymandelaldehyde  (intracellular)
   Genes: SMAC_02442 or SMAC_05994 or SMAC_06557
   KEGG R04880

12. 4-hydroxy-2-oxo-heptandioate succinate semialdehyde-lyase (pyruvate-forming), EC 4.1.2.-, 4.1.2.n4
   4-oxobutanoate + pyruvate ⇌ 4-hydroxy-2-ketopimelate  (intracellular)
   Genes: SMAC_02816
   KEGG R01645, R01647

13. S-Adenosyl-L-methionine:catechol O-methyltransferase, EC 2.1.1.6
   2 H(+) + S-adenosyl-L-homocysteine + L-Normetanephrine ⇌ H(+) + S-adenosyl-L-methionine + noradrenaline  (intracellular)
   Genes: SMAC_03043
   KEGG R02534

14. S-Adenosyl-L-methionine:catechol O-methyltransferase, EC 2.1.1.6
   2 H(+) + S-adenosyl-L-homocysteine + Metanephrine ⇌ H(+) + S-adenosyl-L-methionine + R-adrenaline  (intracellular)
   Genes: SMAC_03043
   KEGG R02920

15. S-Adenosyl-L-methionine:catechol O-methyltransferase, EC 2.1.1.6
   2 H(+) + S-adenosyl-L-homocysteine + vanillylmandelate ⇌ H(+) + S-adenosyl-L-methionine + 3,4-dihydroxymandelate  (intracellular)
   Genes: SMAC_03043
   KEGG R04887

16. S-Adenosyl-L-methionine:catechol O-methyltransferase, EC 2.1.1.6
   H(+) + S-adenosyl-L-homocysteine + 3-methoxy-4-hydroxyphenylglycol ⇌ S-adenosyl-L-methionine + 3,4-dihydroxyphenylethyleneglycol  (intracellular)
   Genes: SMAC_03043
   KEGG R04881

17. S-Adenosyl-L-methionine:catechol O-methyltransferase, EC 2.1.1.6
   H(+) + S-adenosyl-L-homocysteine + homovanillate ⇌ S-adenosyl-L-methionine + (3,4-dihydroxyphenyl)acetate  (intracellular)
   Genes: SMAC_03043
   KEGG R03304

18. S-Adenosyl-L-methionine:catechol O-methyltransferase, EC 2.1.1.6
   H(+) + S-adenosyl-L-homocysteine + 3-methoxytyramine ⇌ S-adenosyl-L-methionine + dopamine  (intracellular)
   Genes: SMAC_03043
   KEGG R04301

19. 3,4-Dihydroxy-L-phenylalanine carboxy-lyase, EC 4.1.1.25, 4.1.1.28
   H(+) + L-dopa zwitterion ⇌ CO(2) + dopamine  (intracellular)
   Genes: SMAC_00940
   KEGG R02080

20. L-tyrosine carboxy-lyase (tyramine-forming), EC 4.1.1.25, 4.1.1.28
   H(+) + L-tyrosine zwitterion ⇌ CO(2) + tyramine  (intracellular)
   Genes: SMAC_00940
   KEGG R00736

21. 4-fumarylacetoacetate fumarylhydrolase, EC 3.7.1.2
   H2O + 4-fumarylacetoacetate(2-) ⇌ H(+) + acetoacetate + fumarate(2-)  (intracellular)
   Genes: SMAC_03257
   KEGG R01364

Genes: SMAC_02511, SMAC_07402, SMAC_04612, SMAC_01203, SMAC_08142, SMAC_00990, SMAC_00212, SMAC_03043, SMAC_02442, SMAC_05994, SMAC_06557, SMAC_00940, SMAC_07206, SMAC_00712, SMAC_02816, SMAC_00731, SMAC_05665, SMAC_08598, SMAC_03257

Subsystem: Tyrosine metabolism